Organism: Setaria italica
Source: MapMan bin assignment (PLAZA 5.0)

Genes assigned to this bin (1):
- Seita.3G025600

MapMan bin: Multi-process regulation > phosphatidylinositol and inositol phosphate system > biosynthesis > inositol phosphate kinase activities > inositol pentakisphosphate kinase (IPK1)
Identifier: 27.5.1.5.1
Parent bin: Multi-process regulation > phosphatidylinositol and inositol phosphate system > biosynthesis > inositol phosphate kinase activities
